Carbohydrate-active enzymes of one genome, by CAZy family (locus or protein name [GenBank protein]).
Glycoside Hydrolases (GH) in 22 proteins; GlycosylTransferases (GT) in 29 proteins; Carbohydrate Esterases (CE) in 4 proteins; Auxiliary Activitys (AA) in 1 proteins; Carbohydrate-Binding Modules (CBM) in 3 proteins

GH1 (2): LMY39_01700 (AscB) [UFK96436.1]; LMY39_16610 [UFK93927.1]
GH3 (2): LMY39_08840 (NagZ) [UFK96245.1]; LMY39_19850 [UFK94514.1]
GH4 (1): LMY39_15830 [UFK93779.1]
GH18 (1): LMY39_12800 [UFK93227.1]
GH23 (4): LMY39_07400 (MltF) [UFK96484.1]; LMY39_12215 [UFK93117.1]; LMY39_03155 (SltY) [UFK95190.1]; LMY39_04230 (MltC) [UFK95395.1]
GH23+CBM50+CBM50 (1): LMY39_03765 (MltD) [UFK95307.1]
GH24 (3): LMY39_10760 [UFK92844.1]; LMY39_07065 [UFK95928.1]; LMY39_06775 [UFK95872.1]
GH32 (1): LMY39_04925 [UFK95520.1]
GH73 (2): LMY39_12995 (FlgJ) [UFK93263.1]; LMY39_02310 [UFK95032.1]
GH102 (1): LMY39_16050 (MltA) [UFK93821.1]
GH103 (1): LMY39_11055 [UFK92900.1]
GH105 (1): LMY39_05700 [UFK95666.1]
GH154 (1): LMY39_05635 [UFK95654.1]
GHnc (1): LMY39_08800 (MltG) [UFK96237.1]
GT2 (4): LMY39_12125 (ArnC) [UFK93101.1]; LMY39_19945 (fragment) [UFK94533.1]; LMY39_19970 [UFK94538.1]; LMY39_02925 [UFK95146.1]
GT4 (3): LMY39_19955 [UFK94535.1]; LMY39_20115 [UFK94565.1]; LMY39_19965 [UFK94537.1]
GT8 (3): LMY39_20090 [UFK94560.1]; LMY39_20100 [UFK94562.1]; LMY39_20105 (WaaO) [UFK94563.1]
GT9 (3): LMY39_20050 (RfaF) [UFK94553.1]; LMY39_20055 (RfaC) [UFK94554.1]; LMY39_20120 (RfaQ) [UFK94566.1]
GT19 (1): LMY39_15890 (LpxB) [UFK96567.1]
GT26 (1): LMY39_19185 (RffM) [UFK94401.1]
GT28 (1): LMY39_06240 (MurG) [UFK95773.1]
GT30 (1): LMY39_20070 (WaaA) [UFK96596.1]
GT51 (4): LMY39_00400 (MrcA) [UFK94677.1]; LMY39_16835 (MtgA) [UFK93967.1]; LMY39_05140 (MrcB) [UFK95561.1]; LMY39_07635 (PbpC) [UFK96029.1]
GT56 (1): LMY39_19195 [UFK94403.1]
GT83 (2): LMY39_12110 (ArnT) [UFK93098.1]; LMY39_02360 (ArnT) [UFK95042.1]
GT119 (2): LMY39_06235 (FtsW) [UFK95772.1]; LMY39_15610 (MrdB) [UFK93744.1]
GT120 (1): LMY39_19190 (WzyE) [UFK94402.1]
GT121 (1): LMY39_20085 [UFK94559.1]
GT129 (1): LMY39_19960 [UFK94536.1]
CE9 (3): LMY39_15425 (NagA) [UFK93717.1]; LMY39_15095 [UFK93657.1]; LMY39_05685 (NagA) [UFK95663.1]
CE11 (1): LMY39_06270 (LpxC) [UFK95779.1]
AA10 (1): LMY39_10060 [UFK92712.1]
CBM50 (2): LMY39_11165 (MepM) [UFK92922.1]; LMY39_04750 (NlpD) [UFK95485.1]

This is Providencia rettgeri L1.